Path2Models BMID000000140652: Glycerophospholipid metabolism
Organism: Dickeya zeae (strain Ech1591)
29 reactions and 46 genes.
The model assigns no subsystems; reactions are grouped by the KEGG pathway of their KEGG reaction, so a group may be only a fragment of its pathway. Arrows are two-way because the pipeline did not curate directions.

reaction | equation | compartment | EC | gene rule | PMID
CDP-diacylglycerol:L-serine 3-phosphatidyltransferase | H(+) + CMP + 3-sn-phosphatidyl-L-serine ⇌ a CDP-diacylglycerol + L-serine | intracellular | 2.7.8.8 | pssA [Dd1591_0851] or MetaCyc_GJ85_876_MONOMER | -
CTP:phosphatidate cytidyltransferase | H(+) + diphosphate(3-) + a CDP-diacylglycerol ⇌ H(+) + a 1,2-diacylglycerol-3-phosphate + CTP(3-) | intracellular | 2.7.7.41 | cdsA [Dd1591_3159] or MetaCyc_GJ85_3227_MONOMER | -
acyl-CoA:1-acyl-sn-glycerol-3-phosphate 2-O-acyltransferase | a 1,2-diacylglycerol-3-phosphate + CoA ⇌ 1-acyl-sn-glycerol 3-phosphate + acyl-CoA | intracellular | 2.3.1.51 | DD1591_RS18695 [Dd1591_3768] or MetaCyc_GJ85_3850_MONOMER | -
acyl-CoA:sn-glycerol-3-phosphate 1-O-acyltransferase | CoA + 1-acyl-sn-glycerol 3-phosphate ⇌ acyl-CoA + sn-glycerol 3-phosphate(2-) | intracellular | 2.3.1.15 | plsY [Dd1591_0793] or plsX [Dd1591_1620] or plsB [Dd1591_3526] or MetaCyc_GJ85_812_MONOMER or MetaCyc_GJ85_1671_MONOMER or MetaCyc_GJ85_3605_MONOMER | -
sn-Glycero-3-phosphoethanolamine glycerophosphohydrolase | H2O + sn-glycero-3-phosphoethanolamine zwitterion ⇌ H(+) + ethanolamine + sn-glycerol 3-phosphate(2-) | intracellular | 3.1.4.2, 3.1.4.46 | glpQ [Dd1591_0198] or DD1591_RS10450 [Dd1591_2095] or ugpQ [Dd1591_4041] | -
L-1-phosphatidylethanolamine:L-serine phosphatidyltransferase | ethanolamine + 3-sn-phosphatidyl-L-serine ⇌ sn-glycero-3-phosphoethanolamine zwitterion + L-serine | intracellular | 2.7.8.29 | asd [Dd1591_0385] or DD1591_RS04830 [Dd1591_0966] | -
Phosphatidylethanolamine 2-acylhydrolase | H2O + sn-glycero-3-phosphoethanolamine zwitterion ⇌ H(+) + fatty acid anion + 1-acyl-sn-glycero-3-phosphoethanolamine | intracellular | 3.1.1.4 | pldA [Dd1591_0192] or MetaCyc_GJ85_203_MONOMER | -
Phosphatidylcholine 1-acylhydrolase | H(+) + 2-acylglycerophosphocholine + fatty acid anion ⇌ H(+) + a 1,2-diacyl-sn-glycero-3-phosphocholine + H2O | intracellular | 3.1.1.32 | pldA [Dd1591_0192] | -
Phosphatidylcholine 2-acylhydrolase | H(+) + fatty acid anion + 1-acylglycerophosphocholine ⇌ H(+) + a 1,2-diacyl-sn-glycero-3-phosphocholine + H2O | intracellular | 3.1.1.4 | pldA [Dd1591_0192] or MetaCyc_GJ85_203_MONOMER | -
Phosphatidylserine 1-acylhydrolase | H2O + 3-sn-phosphatidyl-L-serine ⇌ 2-acyl-sn-glycero-3-phosphoserine + fatty acid anion | intracellular | 3.1.1.32 | pldA [Dd1591_0192] | -
Phosphatidylethanolamine 1-acylhydrolase | H2O + sn-glycero-3-phosphoethanolamine zwitterion ⇌ H(+) + fatty acid anion + 2-acyl-sn-glycero-3-phosphoethanolamine | intracellular | 3.1.1.32 | pldA [Dd1591_0192] | -
1-Acyl-sn-glycero-3-phosphoethanolamine aldehydohydrolase | H2O + 1-acyl-sn-glycero-3-phosphoethanolamine ⇌ H(+) + sn-glycero-3-phosphoethanolamine zwitterion + fatty acid anion | intracellular | 3.1.1.5 | pldB [Dd1591_0196] | -
L-2-Lysophosphatidylethanolamine aldehydohydrolase | H2O + 2-acyl-sn-glycero-3-phosphoethanolamine ⇌ sn-glycero-3-phosphoethanolamine zwitterion + fatty acid anion | intracellular | 3.1.1.5 | pldB [Dd1591_0196] | -
R02744 | H2O + 2-acylglycerophosphocholine ⇌ H(+) + L-alpha-glycerophosphocholine + fatty acid anion | intracellular | 3.1.1.5 | pldB [Dd1591_0196] or MetaCyc_GJ85_207_MONOMER or MetaCyc_GJ85_3072_MONOMER | -
1-Acyl-sn-glycero-3-phosphocholine acylhydrolase | H2O + 1-acylglycerophosphocholine ⇌ L-alpha-glycerophosphocholine + fatty acid anion | intracellular | 3.1.1.4, 3.1.1.5 | pldB [Dd1591_0196] | -
sn-Glycero-3-phosphocholine glycerophosphohydrolase | H2O + L-alpha-glycerophosphocholine ⇌ H(+) + sn-glycerol 3-phosphate(2-) + choline | intracellular | 3.1.4.2, 3.1.4.46 | glpQ [Dd1591_0198] or DD1591_RS10450 [Dd1591_2095] or ugpQ [Dd1591_4041] | -
sn-Glycerol-3-phosphate:NAD+ 2-oxidoreductase | H(+) + NADH(2-) + glycerone phosphate ⇌ sn-glycerol 3-phosphate(2-) + NAD(+) | intracellular | 1.1.1.261, 1.1.1.8, 1.1.1.94 | gpsA [Dd1591_3939] | -
sn-Glycerol-3-phosphate:NADP+ 2-oxidoreductase | H(+) + NADPH + glycerone phosphate ⇌ NADP(+) + sn-glycerol 3-phosphate(2-) | intracellular | 1.1.1.261, 1.1.1.94 | gpsA [Dd1591_3939] or MetaCyc_GJ85_239_MONOMER or MetaCyc_GJ85_4034_MONOMER | -
sn-Glycerol-3-phosphate:(acceptor) 2-oxidoreductase | H(+) + sn-glycerol 3-phosphate(2-) + FAD ⇌ H(+) + FADH2 + glycerone phosphate | intracellular | 1.1.5.3, 1.1.99.5 | glpA [Dd1591_0200] or glpB [Dd1591_0201] or glpC [Dd1591_0202] or glpD [Dd1591_0228] | -
Phosphatidylglycerophosphate phosphohydrolase | H2O + 3-(3-sn-phosphatidyl)-sn-glycerol 1-phosphate ⇌ sn-glycerol 3-phosphate(2-) + phosphate | intracellular | 3.1.3.27 | pgpB [Dd1591_1733] or pgpA [Dd1591_3086] or MetaCyc_GJ85_1786_MONOMER or MetaCyc_GJ85_3154_MONOMER | -
CDP-diacylglycerol:sn-glycerol-3-phosphate 3-phosphatidyltransferase | H(+) + CMP + 3-(3-sn-phosphatidyl)-sn-glycerol 1-phosphate ⇌ a CDP-diacylglycerol + sn-glycerol 3-phosphate(2-) | intracellular | 2.7.8.5 | pgsA [Dd1591_1520] or MetaCyc_GJ85_1567_MONOMER | -
CDP-diacylglycerol phosphatidylhydrolase | H2O + a CDP-diacylglycerol ⇌ 2 H(+) + a 1,2-diacylglycerol-3-phosphate + CMP | intracellular | 3.6.1.26 | DD1591_RS13020 [Dd1591_2621] or MetaCyc_GJ85_2679_MONOMER | -
ATP:1,2-diacylglycerol 3-phosphotransferase | H(+) + a 1,2-diacylglycerol-3-phosphate + ADP ⇌ ATP + 1,2-diacyl-sn-glycerol | intracellular | 2.7.1.107 | DD1591_RS17530 [Dd1591_3525] or MetaCyc_GJ85_3604_MONOMER | -
1,2-diacyl-sn-glycerol 3-phosphate phosphohydrolase | 1,2-diacyl-sn-glycerol + phosphate ⇌ a 1,2-diacylglycerol-3-phosphate + H2O | intracellular | 3.1.3.4, 3.1.3.81 | DD1591_RS17530 [Dd1591_3525] | -
CTP:1,2-diacyl-sn-glycerol 3-phosphotransferase | H(+) + a 1,2-diacylglycerol-3-phosphate + CDP ⇌ 1,2-diacyl-sn-glycerol + CTP(3-) | intracellular | 2.7.1.174 | DD1591_RS17530 [Dd1591_3525] | -
CDP-diacylglycerol:phosphatidylglycerol 3-phosphatidyltransferase | H(+) + CMP + a cardiolipin ⇌ a CDP-diacylglycerol + sn-glycerol 3-phosphate(2-) | intracellular | 2.7.8.-, 2.7.8.5 | cls [Dd1591_2189] or clsB [Dd1591_2516] or MetaCyc_GJ85_2242_MONOMER | -
R07390 | alditol + a cardiolipin ⇌ 2 sn-glycerol 3-phosphate(2-) | intracellular | 2.7.8.- | cls [Dd1591_2189] or clsB [Dd1591_2516] or MetaCyc_GJ85_2242_MONOMER or MetaCyc_GJ85_2572_MONOMER | -
Phsophatidyl-L-serine carboxy-lyase | H(+) + 3-sn-phosphatidyl-L-serine ⇌ CO(2) + sn-glycero-3-phosphoethanolamine zwitterion | intracellular | 4.1.1.65 | asd [Dd1591_0385] or DD1591_RS04830 [Dd1591_0966] or MetaCyc_GJ85_401_MONOMER | -
2-Acyl-sn-glycero-3-phosphoethanolamine O-acyltransferase | 2-acyl-sn-glycero-3-phosphoethanolamine + acyl-[acyl-carrier protein] ⇌ sn-glycero-3-phosphoethanolamine zwitterion + holo-[acyl-carrier protein] | intracellular | 2.3.1.40 | aas [Dd1591_0750] or MetaCyc_GJ85_769_MONOMER | -